Organism: Centipeda periodontii DSM 2778. Proteins placed by automatic annotation (unreviewed entries).

Sub-pathway: AMP from ADP
Step 1 of 1: adenylate kinase (EC 2.7.4.3). Genes: adk (HMPREF9081_2389, F5RQ53)
  AMP + ATP = 2 ADP [RHEA:12973]

Pathway: AMP biosynthesis via salvage pathway (purine metabolism) in Centipeda periodontii DSM 2778.
